Pathway: Quorum sensing - Corynebacterium casei
KEGG pathway ccg02024
Organism: Corynebacterium casei (Prokaryotes > Bacteria > Actinomycetota > Corynebacterium)
Projected from a reference pathway through KEGG orthologs, so not all of it need apply to this organism.
Class: Cellular Processes > Cellular community - prokaryotes

Quorum sensing (QS) is a regulatory system that allows bacteria to share information about cell density and adjust gene expression accordingly. All QS bacteria produce and release chemical signal molecules called autoinducers (AIs) that increase in concentration as a function of cell density. The most commonly studied AIs belong to one of the following three categories: acylated homoserine lactones, also referred to as AI-1, used by Gram-negative bacteria; peptide signals, used by Gram-positive bacteria; and AI-2, used by both Gram-negative and Gram-positive bacteria. QS can be divided into at least 4 steps: production of AIs by the bacterial cell; release of AIs, either actively or passively, into the surrounding environment; recognition of AIs by specific receptors; and leading to changes in gene regulation once they exceed a threshold concentration. The processes controlled by QS include virulence, competence, conjugation, antibiotic production, motility, sporulation, and biofilm formation.

Interactions and regulation (reference wiring, genes placed by orthology):
  CCASEI_10905 [luxS] is linked to R-THMF (relation type not given).

Genes:
  CCASEI_10905: LuxS protein involved in autoinducer AI2 synthesis [K07173; EC 4.4.1.21]
  CCASEI_13945: anthranilate synthase component I [K01657; EC 4.1.3.27]
  CCASEI_13950: anthranilate synthase component II [K01658; EC 4.1.3.27]
  CCASEI_09610: phospho-2-dehydro-3-deoxyheptonate aldolase [K01626; EC 2.5.1.54]
  CCASEI_05425: phospho-2-dehydro-3-deoxyheptonate aldolase [K01626; EC 2.5.1.54]
  CCASEI_11320: substrate-binding transporter [K02055]
  CCASEI_11290: ABC transporter [K02053]
  CCASEI_11315: binding-protein-dependent transport systems inner membrane component [K02054]
  CCASEI_11285: ABC transporter--like protein [K02052]
  CCASEI_04455: acyl-CoA synthetase [K01897; EC 6.2.1.3]
  CCASEI_02225: long-chain-fatty-acid--CoA ligase [K01897; EC 6.2.1.3]
  CCASEI_02230: long-chain-fatty-acid--CoA ligase [K01897; EC 6.2.1.3]
  CCASEI_02235: long-chain-fatty-acid--CoA ligase [K01897; EC 6.2.1.3]
  CCASEI_01870: transcriptional regulator, Crp family protein [K10914]
  CCASEI_07550: riboflavin biosynthesis protein ribD [K11752; EC 3.5.4.26, 1.1.1.193]
  CCASEI_01910: iron ABC transporter substrate-binding protein [K15580]
  CCASEI_01905: iron ABC transporter permease [K15581]
  CCASEI_01900: putative peptide transport system membrane protein [K15582]
  CCASEI_01895: iron ABC transporter ATP-binding protein [K10823]
  CCASEI_06790: dipeptide-binding protein DciAE [K02035]
  CCASEI_03680: dipeptide/oligopeptide ABC transporter substrate-binding protein [K02035]
  CCASEI_04390: ABC transporter substrate-binding protein [K02035]
  CCASEI_07050: ABC transporter substrate-binding protein [K02035]
  CCASEI_11175: peptide ABC transporter substrate-binding protein [K02035]
  CCASEI_11170: binding-protein-dependent transporters inner membrane component [K02033]
  CCASEI_03685: ABC-type dipeptide/oligopeptide/nickel transporter permease [K02033]
  CCASEI_04385: ABC transporter permease [K02033]
  CCASEI_07055: ABC transporter permease [K02033]
  CCASEI_03690: dipeptide/oligopeptide ABC transporter inner membrane subunit [K02034]
  CCASEI_04380: putative oligopeptide ABC transport system membrane protein [K02034]
  CCASEI_07060: ABC transporter permease [K02034]
  CCASEI_11165: oligopeptide/dipeptide ABC transporter ATPase [K02031]
  CCASEI_03695: ABC transporter ATPase [K02031]
  CCASEI_04375: ABC transporter ATP-binding protein [K02031]
  CCASEI_07065: ABC transporter ATP-binding protein [K02031]
  CCASEI_11160: ABC transporter [K02032]
  CCASEI_13475: putative inner membrane protein translocase component YidC [K03217]
  CCASEI_14135: inner membrane protein translocase component YidC [K03217]
  secE (CCASEI_02590): preprotein translocase subunit SecE [K03073]
  secG (CCASEI_07490): preprotein translocase subunit SecG [K03075]
  secY (CCASEI_02925): preprotein translocase subunit SecY [K03076]
  CCASEI_06775: preprotein translocase subunit YajC-like protein [K03210]
  CCASEI_07015: preprotein translocase subunit SecA [K03070; EC 7.4.2.8]
  CCASEI_10735: preprotein translocase subunit SecA [K03070; EC 7.4.2.8]
  CCASEI_05870: signal recognition particle-docking protein FtsY [K03110]
  CCASEI_05920: signal recognition particle protein [K03106; EC 3.6.5.4]
